Phospholipid metabolism in Candidatus Sulfobium mesophilum

Class: Lipid metabolism. Proteins placed by automatic annotation (unreviewed entries).

Member: acyl phosphate:glycerol-3-phosphate acyltransferase (EC 2.3.1.275). Genes: plsY (NBG4_330015, A0A2U3QHC5)
  an acyl phosphate + sn-glycerol 3-phosphate = a 1-acyl-sn-glycero-3-phosphate + phosphate [RHEA:34075]
